Organism: Paenibacillus methanolicus. Proteins placed by automatic annotation (unreviewed entries).

Member: acyl phosphate:glycerol-3-phosphate acyltransferase (EC 2.3.1.275). Genes: plsY (BCM02_102344, A0A5S5CF58)
  an acyl phosphate + sn-glycerol 3-phosphate = a 1-acyl-sn-glycero-3-phosphate + phosphate [RHEA:34075]
Member: phosphate acyltransferase (EC 2.3.1.274). Genes: plsX (BCM02_102253, A0A5S5CGR5)
  a fatty acyl-[ACP] + phosphate = an acyl phosphate + holo-[ACP] [RHEA:42292]

Pathway: phospholipid metabolism (lipid metabolism) in Paenibacillus methanolicus.
